# Mycolic acid biosynthesis - Luteipulveratus mongoliensis
KEGG pathway lmoi00074
Organism: Luteipulveratus mongoliensis (Prokaryotes > Bacteria > Actinomycetota > Luteipulveratus)
Projected from a reference pathway through KEGG orthologs, so not all of it need apply to this organism.
Class: Metabolism > Lipid metabolism

Mycolic acids are alpha-alkyl, beta-hydroxy long-chain fatty acids, which are essential components of the cell walls of mycobacteria and related bacteria such as Nocardia and Rhodococcus. The structures of mycolic acids are composed of a meromycolic chain and an alpha-branch. Functional groups and carbon chain lengths vary depending on the genus, species and strain levels of bacteria. Corynebacteria also synthesize mycolic acids, called corynomycolic acids, which are shorter and less modified than mycobacterial mycolic acids. In mycobacteria, the biosynthetic pathway starts with de novo synthesis and elongation of fatty acids by FAS I and FAS II, respectively. FAS II products undergo further elongation, desaturation and modification to produce meromycolic acids, while carboxylation of very-long-chain acyl-CoA further elongated by FAS I yields carboxyacyl-CoA (alpha-branch). Mycolic beta-ketoester formed by condensation of the activated meromycolic chain and the carboxylated acyl chain, upon reduction, leads to the mature mycolate, TMM (trehalose monomycolate). Mycolyltransferase (Ag85) then catalyzes the transfer of a mycolate from TMM to the cell wall arabinogalactan and to other TMMs to form mAGP and TDM (trehalose dimycolate), respectively.

## Reactions
Acetyl-CoA => Malonyl-CoA. ATP + Acetyl-CoA + HCO3- <=> ADP + Orthophosphate + Malonyl-CoA (R00742, EC 6.4.1.2). Catalysed by acetyl-CoA/propionyl-CoA/long-chain acyl-CoA carboxylase, biotin carboxylase, biotin carboxyl carrier protein: VV02_05805, VV02_10300; acetyl-CoA/propionyl-CoA carboxylase carboxyl transferase subunit: VV02_13285.
Malonyl-CoA + Acyl-carrier protein => Malonyl-[acyl-carrier protein]. Malonyl-CoA + Acyl-carrier protein <=> CoA + Malonyl-[acyl-carrier protein] (R01626, EC 2.3.1.39). Catalysed by [acyl-carrier-protein] S-malonyltransferase: VV02_13305.
Long-chain trans-2-enoyl-[acyl-carrier protein] => Long-chain acyl-[acyl-carrier protein]. Long-chain acyl-[acyl-carrier protein] + NAD+ <=> Long-chain trans-2-enoyl-[acyl-carrier protein] + NADH + H+ (R13261, EC 1.3.1.118). Catalysed by meromycolic acid enoyl-[acyl-carrier protein] reductase: VV02_14755.
Very-long-chain trans-2-enoyl-[acyl-carrier protein] => Very-long-chain acyl-[acyl-carrier protein]. Very-long-chain acyl-[acyl-carrier protein] + NAD+ <=> Very-long-chain trans-2-enoyl-[acyl-carrier protein] + NADH + H+ (R13265, EC 1.3.1.118). Catalysed by meromycolic acid enoyl-[acyl-carrier protein] reductase: VV02_14755.
Ultra-long-chain mono-unsaturated trans-2-enoyl-[acyl-carrier protein] => Ultra-long-chain mono-unsaturated acyl-[acyl-carrier protein]. Ultra-long-chain mono-unsaturated acyl-[acyl-carrier protein] + NAD+ <=> Ultra-long-chain mono-unsaturated trans-2-enoyl-[acyl-carrier protein] + NADH + H+ (R13269, EC 1.3.1.118). Catalysed by meromycolic acid enoyl-[acyl-carrier protein] reductase: VV02_14755.
Ultra-long-chain di-unsaturated trans-2-enoyl-[acyl-carrier protein] => Ultra-long-chain di-unsaturated acyl-[acyl-carrier protein]. Ultra-long-chain di-unsaturated acyl-[acyl-carrier protein] + NAD+ <=> Ultra-long-chain di-unsaturated trans-2-enoyl-[acyl-carrier protein] + NADH + H+ (R13273, EC 1.3.1.118). Catalysed by meromycolic acid enoyl-[acyl-carrier protein] reductase: VV02_14755.
Very-long-chain acyl-CoA => Very-long-chain alpha-carboxyacyl-CoA. ATP + Very-long-chain acyl-CoA + HCO3- <=> ADP + Orthophosphate + Very-long-chain alpha-carboxyacyl-CoA (R13256, EC 6.4.1.-). Catalysed by acetyl-CoA/propionyl-CoA/long-chain acyl-CoA carboxylase, biotin carboxylase, biotin carboxyl carrier protein: VV02_05805, VV02_10300; propionyl-CoA/long-chain acyl-CoA carboxylase carboxyl transferase subunit: VV02_10420.
Apo-[acyl-carrier protein] => Acyl-carrier protein. CoA + Apo-[acyl-carrier protein] <=> Adenosine 3',5'-bisphosphate + Acyl-carrier protein (R01625, EC 2.7.8.7). Catalysed by holo-[acyl-carrier protein] synthase: VV02_09335.

## Other genes on the map
VV02_01125: acyl-ACP desaturase [K03921; EC 1.14.19.2, 1.14.19.11, 1.14.19.26]
VV02_03980: 3-oxoacyl-ACP synthase [K11608; EC 2.3.1.301]
